EIF5A hypusination in Ogataea parapolymorpha DL-1

Class: Protein modification. Proteins placed by automatic annotation (unreviewed entries).

Member: deoxyhypusine monooxygenase (EC 1.14.99.29). Genes: LIA1 (HPODL_03603, W1QFF9)
  [eIF5A protein]-deoxyhypusine + AH2 + O2 = [eIF5A protein]-hypusine + A + H2O [RHEA:14101]
